LPS lipid A biosynthesis in Pandoraea bronchicola

Class: Bacterial outer membrane biogenesis. Proteins placed by automatic annotation (unreviewed entries).

Member: glucosamine-1-phosphate N-acetyltransferase (EC 2.3.1.157); UDP-N-acetylglucosamine diphosphorylase (EC 2.7.7.23). Genes: glmU (PBR20603_00510, A0A5E5BL75)
  alpha-D-glucosamine 1-phosphate + acetyl-CoA = N-acetyl-alpha-D-glucosamine 1-phosphate + CoA + H(+) [RHEA:13725]
  N-acetyl-alpha-D-glucosamine 1-phosphate + UTP + H(+) = UDP-N-acetyl-alpha-D-glucosamine + diphosphate [RHEA:13509]
Member: UDP-3-O-(3-hydroxymyristoyl)glucosamine N-acyltransferase (EC 2.3.1.191). Genes: lpxD (PBR20603_03581, A0A5E5BUY3)
  a UDP-3-O-[(3R)-3-hydroxyacyl]-alpha-D-glucosamine + a (3R)-hydroxyacyl-[ACP] = a UDP-2-N,3-O-bis[(3R)-3-hydroxyacyl]-alpha-D-glucosamine + holo-[ACP] + H(+) [RHEA:53836]
Member: lipid-A-disaccharide synthase (EC 2.4.1.182). Genes: lpxB (PBR20603_03584, A0A5E5BWV9)
  a lipid X + a UDP-2-N,3-O-bis[(3R)-3-hydroxyacyl]-alpha-D-glucosamine = a lipid A disaccharide + UDP + H(+) [RHEA:67828]
